Glycine and Serine Metabolism in Epibacterium ulvae U95
Subsystem of EMBL GEMs Epibacterium ulvae U95, a genome-scale metabolic model of Epibacterium ulvae U95. It holds 9 reactions and 11 genes.
The model file names no subsystems; reactions are grouped by the subsystem or pathway that their identifiers have in BiGG, VMH, KEGG or MetaCyc, so a group may be only a fragment of its pathway.

- ATP + (R)-Glycerate → D-Glycerate 2-phosphate + ADP + H+ in the cytosol. Glycerate kinase (EC 2.7.1.31), encoded by WP_090218998.1.
- 3-Phospho-D-glycerate + NAD+ → 3-Phosphohydroxypyruvate + H+ + NADH in the cytosol. Phosphoglycerate dehydrogenase (EC 1.1.1.95), encoded by WP_090220242.1.
- 3-Phosphohydroxypyruvate + L-Glutamate → 2-Oxoglutarate + O-Phospho-L-serine in the cytosol. Phosphoserine transaminase (EC 2.6.1.52), encoded by WP_090220240.1.
- H2O + O-Phospho-L-serine → Phosphate + L-Serine in the cytosol. Phosphoserine phosphatase (L-serine) (EC 3.1.3.3), encoded by WP_090220238.1.
- L-Serine + 5,6,7,8-Tetrahydrofolate ⇌ Glycine + H2O + 5,10-Methylenetetrahydrofolate in the cytosol. Glycine hydroxymethyltransferase, reversible (EC 2.1.2.1), encoded by WP_090216623.1.
- Acetyl-CoA + Glycine ⇌ L-2-Amino-3-oxobutanoate + CoA in the cytosol. Glycine C-acetyltransferase (EC 2.3.1.37), encoded by WP_090218560.1 or WP_090220245.1.
- L-Serine → Ammonium + Pyruvate in the cytosol. L-serine deaminase (EC 4.3.1.19), encoded by WP_090215125.1 or WP_090216148.1 or WP_090221121.1.
- D-Serine → Ammonium + Pyruvate in the cytosol. D-serine deaminase (EC 4.3.1.18), encoded by WP_090216148.1.
- NAD+ + L-Threonine → L-2-Amino-3-oxobutanoate + H+ + NADH in the cytosol. L-threonine dehydrogenase (EC 1.1.1.103), encoded by WP_090220396.1.